XMP biosynthesis via de novo pathway in Streptomyces finlayi

Class: Purine metabolism. Proteins placed by automatic annotation (unreviewed entries).

Sub-pathway: XMP from IMP
Step 1 of 1: IMP dehydrogenase (EC 1.1.1.205). Genes: guaB (F0344_13615, A0A7G7BJK9)
  IMP + NAD(+) + H2O = XMP + NADH + H(+) [RHEA:11708]
